Acetyl-CoA biosynthesis in Crystallibacter crystallopoietes

Class: Metabolic intermediate biosynthesis. Proteins placed by automatic annotation (unreviewed entries).

Sub-pathway: acetyl-CoA from acetate
Step 1 of 2: acetate kinase (EC 2.7.2.1). Genes: ackA (SAMN04489742_1856, A0A1H1CCX1)
  acetate + ATP = acetyl phosphate + ADP [RHEA:11352]
